Pathway: Ubiquinone and other terpenoid-quinone biosynthesis - Drosophila willistoni
KEGG pathway dwi00130
Organism: Drosophila willistoni (Eukaryotes > Animals > Insects > Diptera)
Projected from a reference pathway through KEGG orthologs, so not all of it need apply to this organism.
Class: Metabolism > Metabolism of cofactors and vitamins

Ubiquinone biosynthesis, eukaryotes, 4-hydroxybenzoate + polyprenyl-PP => ubiquinone (module M00128, complete in this genome)
(1) 4-Hydroxybenzoate + all-trans-Polyprenyl diphosphate => 4-Hydroxy-3-polyprenylbenzoate. all-trans-Polyprenyl diphosphate + 4-Hydroxybenzoate <=> 4-Hydroxy-3-polyprenylbenzoate + Diphosphate (R05000, EC 2.5.1.39). Catalysed by 4-hydroxybenzoate polyprenyltransferase: Coq2 (6650120).
(2) 4-Hydroxy-3-polyprenylbenzoate => 3,4-Dihydroxy-5-polyprenylbenzoate. 4-Hydroxy-3-polyprenylbenzoate + 2 Reduced [2Fe-2S] ferredoxin + Oxygen + 2 H+ <=> 3,4-Dihydroxy-5-polyprenylbenzoate + 2 Oxidized [2Fe-2S] ferredoxin + H2O (R08770, EC 1.14.15.45). Catalysed by 4-hydroxy-3-polyprenylbenzoate 5-hydroxylase / 2-methoxy-6-polyprenylphenol 4-hydroxylase: Coq6 (6642635).
(3) 3,4-Dihydroxy-5-polyprenylbenzoate => 3-Methoxy-4-hydroxy-5-polyprenylbenzoate. 3,4-Dihydroxy-5-polyprenylbenzoate + S-Adenosyl-L-methionine <=> 3-Methoxy-4-hydroxy-5-polyprenylbenzoate + S-Adenosyl-L-homocysteine (R08771, EC 2.1.1.114). Catalysed by polyprenyldihydroxybenzoate methyltransferase / 3-demethylubiquinol 3-O-methyltransferase: Coq3 (6646617).
(4) 3-Methoxy-4-hydroxy-5-polyprenylbenzoate => 2-Polyprenyl-6-methoxyphenol. 3-Methoxy-4-hydroxy-5-polyprenylbenzoate <=> 2-Polyprenyl-6-methoxyphenol + CO2 (R08772, EC 4.1.1.130). Catalysed by 4-hydroxy-3-methoxy-5-polyprenylbenzoate decarboxylase: Coq4 (6646144).
(5) 2-Polyprenyl-6-methoxyphenol => 2-Methoxy-6-all-trans-polyprenyl-1,4-benzoquinol. 2-Polyprenyl-6-methoxyphenol + 2 Reduced [2Fe-2S] ferredoxin + Oxygen + 2 H+ <=> 2-Methoxy-6-all-trans-polyprenyl-1,4-benzoquinol + 2 Oxidized [2Fe-2S] ferredoxin + H2O (R13426, EC 1.14.15.46). Catalysed by 4-hydroxy-3-polyprenylbenzoate 5-hydroxylase / 2-methoxy-6-polyprenylphenol 4-hydroxylase: Coq6.
(6) 2-Methoxy-6-all-trans-polyprenyl-1,4-benzoquinol => 5-Methoxy-2-methyl-3-(all-trans-polyprenyl)benzene-1,4-diol. S-Adenosyl-L-methionine + 2-Methoxy-6-all-trans-polyprenyl-1,4-benzoquinol <=> S-Adenosyl-L-homocysteine + 5-Methoxy-2-methyl-3-(all-trans-polyprenyl)benzene-1,4-diol (R09737, EC 2.1.1.201). Catalysed by 2-methoxy-6-polyprenyl-1,4-benzoquinol methylase: Coq5 (6644667).
(7) 5-Methoxy-2-methyl-3-(all-trans-polyprenyl)benzene-1,4-diol <=> 2-Polyprenyl-3-methyl-6-methoxy-1,4-benzoquinone. Reaction R13456. No gene is listed for this step.
(8) 2-Polyprenyl-3-methyl-6-methoxy-1,4-benzoquinone => 2-Polyprenyl-3-methyl-5-hydroxy-6-methoxy-1,4-benzoquinone. 2-Polyprenyl-3-methyl-6-methoxy-1,4-benzoquinone + NADH + Oxygen <=> 2-Polyprenyl-3-methyl-5-hydroxy-6-methoxy-1,4-benzoquinone + NAD+ + H2O (R13408, EC 1.14.13.253). Catalysed by 3-demethoxyubiquinone 3-hydroxylase (NADH): Coq7 (6648952).
(9) 2-Polyprenyl-3-methyl-5-hydroxy-6-methoxy-1,4-benzoquinone <=> Ubiquinone. 2-Polyprenyl-3-methyl-5-hydroxy-6-methoxy-1,4-benzoquinone + S-Adenosyl-L-methionine <=> Ubiquinone + S-Adenosyl-L-homocysteine (R08781, EC 2.1.1.64). Catalysed by polyprenyldihydroxybenzoate methyltransferase / 3-demethylubiquinol 3-O-methyltransferase: Coq3.

Further reactions
- 5-Methoxy-2-methyl-3-(all-trans-polyprenyl)benzene-1,4-diol => 3-Demethylubiquinol. 5-Methoxy-2-methyl-3-(all-trans-polyprenyl)benzene-1,4-diol + Reduced acceptor + Oxygen <=> 3-Demethylubiquinol + Acceptor + H2O (R12067, EC 1.14.99.60). Catalysed by 3-demethoxyubiquinol 3-hydroxylase: Coq7.
- Phylloquinol => Vitamin K1 epoxide. Gla protein + Vitamin K1 epoxide + H2O <=> Gla protein precursor + Phylloquinol + CO2 + Oxygen (R05144, EC 4.1.1.90). Catalysed by vitamin K-dependent gamma-carboxylase: 6646452.
- Vitamin K1 epoxide => Phylloquinone. Phylloquinone + Oxidized dithiothreitol + H2O <=> Vitamin K1 epoxide + Dithiothreitol (R03511, EC 1.17.4.4). Catalysed by vitamin-K-epoxide reductase (warfarin-sensitive): Vkor (6640946).
- Links 2-Polyprenyl-3-methyl-6-methoxy-1,4-benzoquinone and 2-Polyprenyl-3-methyl-5-hydroxy-6-methoxy-1,4-benzoquinone. 2-Polyprenyl-3-methyl-6-methoxy-1,4-benzoquinone + Reduced acceptor + Oxygen <=> 2-Polyprenyl-3-methyl-5-hydroxy-6-methoxy-1,4-benzoquinone + Acceptor + H2O (R08775, EC 1.14.13.-). Catalysed by 3-demethoxyubiquinol 3-hydroxylase: Coq7.
- Menaquinol => 2,3-Epoxymenaquinone. 2,3-Epoxymenaquinone + Gla protein + H2O <=> Menaquinol + Gla protein precursor + CO2 + Oxygen (R09991, EC 4.1.1.90). Catalysed by vitamin K-dependent gamma-carboxylase: 6646452.
- 2,3-Epoxymenaquinone => Menaquinone. 2,3-Epoxymenaquinone + Dithiothreitol <=> Menaquinone + Oxidized dithiothreitol + H2O (R09992, EC 1.17.4.4). Catalysed by vitamin-K-epoxide reductase (warfarin-sensitive): Vkor.
- L-Tyrosine => 3-(4-Hydroxyphenyl)pyruvate. L-Tyrosine + 2-Oxoglutarate <=> 3-(4-Hydroxyphenyl)pyruvate + L-Glutamate (R00734, EC 2.6.1.5). Catalysed by tyrosine aminotransferase: Tat (6641189).
- 3-(4-Hydroxyphenyl)pyruvate => Homogentisate. 3-(4-Hydroxyphenyl)pyruvate + Oxygen <=> Homogentisate + CO2 (R02521, EC 1.13.11.27). Catalysed by 4-hydroxyphenylpyruvate dioxygenase: 6646374.
- 4-Coumarate => p-Coumaroyl-CoA. ATP + 4-Coumarate + CoA <=> AMP + Diphosphate + p-Coumaroyl-CoA (R01616, EC 6.2.1.12). Catalysed by 4-coumarate--CoA ligase: 6640955, pdgy (6641240), 6642295, 6647838, 6649757, 6650483.
- 2-Hexaprenyl-3-methyl-5-hydroxy-6-methoxy-1,4-benzoquinone => Ubiquinone. 2-Hexaprenyl-3-methyl-5-hydroxy-6-methoxy-1,4-benzoquinone + S-Adenosyl-L-methionine <=> Ubiquinone-6 + S-Adenosyl-L-homocysteine (R02175, EC 2.1.1.64). Catalysed by polyprenyldihydroxybenzoate methyltransferase / 3-demethylubiquinol 3-O-methyltransferase: Coq3.
- S-Adenosyl-L-methionine + 3-Demethylubiquinone-9 <=> S-Adenosyl-L-homocysteine + Ubiquinone-9 (R07235, EC 2.1.1.64). Catalysed by polyprenyldihydroxybenzoate methyltransferase / 3-demethylubiquinol 3-O-methyltransferase: Coq3.
- 2-Polyprenyl-6-methoxyphenol + Oxygen <=> 2-Polyprenyl-6-methoxy-1,4-benzoquinone + H2O (R08773, EC 1.14.13.-). Catalysed by 4-hydroxy-3-polyprenylbenzoate 5-hydroxylase / 2-methoxy-6-polyprenylphenol 4-hydroxylase: Coq6.
- 2-Polyprenyl-6-methoxy-1,4-benzoquinone + S-Adenosyl-L-methionine <=> 2-Polyprenyl-3-methyl-6-methoxy-1,4-benzoquinone + S-Adenosyl-L-homocysteine (R08774). Catalysed by 2-methoxy-6-polyprenyl-1,4-benzoquinol methylase: Coq5.

Modules complete in this genome
- Ubiquinone biosynthesis, eukaryotes, 4-hydroxybenzoate + polyprenyl-PP => ubiquinone (M00128)
